Adenosylcobalamin biosynthesis in Mongoliibacter ruber

Class: Cofactor biosynthesis. Proteins placed by automatic annotation (unreviewed entries).

Sub-pathway: adenosylcobalamin from cob(II)yrinate a,c-diamide
Step 2 of 7: corrinoid adenosyltransferase (EC 2.5.1.17). Genes: CLW00_104120 (A0A2T0WP48)
  2 cob(II)alamin + reduced [electron-transfer flavoprotein] + 2 ATP = 2 adenosylcob(III)alamin + 2 triphosphate + oxidized [electron-transfer flavoprotein] + 3 H(+) [RHEA:28671]
  2 cob(II)yrinate a,c diamide + reduced [electron-transfer flavoprotein] + 2 ATP = 2 adenosylcob(III)yrinate a,c-diamide + 2 triphosphate + oxidized [electron-transfer flavoprotein] + 3 H(+) [RHEA:11528]
